Methionine Metabolism in Granulicella rosea DSM 18704
Subsystem of EMBL GEMs Granulicella rosea DSM 18704, a genome-scale metabolic model of Granulicella rosea DSM 18704. It holds 18 reactions and 12 genes.
The model file names no subsystems; reactions are grouped by the subsystem or pathway that their identifiers have in BiGG, VMH, KEGG or MetaCyc, so a group may be only a fragment of its pathway.

reaction | equation | compartment | EC | gene rule | PMID
HSERTA: Homoserine O trans acetylase | Acetyl-CoA + L-Homoserine <=> CoA + O Acetyl L homoserine | cytosol | 2.3.1.31 | - | -
AHSERL2: O acetylhomoserine  thiol  lyase | Hydrogen sulfide + O Acetyl L homoserine => Acetate + H+ + L-Homocysteine | cytosol | 2.5.1.49 | WP_089409315.1 | -
AHCi: Adenosylhomocysteinase | S-Adenosyl-L-homocysteine + H2O <=> Adenosine + L-Homocysteine | cytosol | 3.3.1.1 | WP_089408747.1 | -
METS: Methionine synthase | 5-Methyltetrahydrofolate + L-Homocysteine => H+ + L-Methionine + 5,6,7,8-Tetrahydrofolate | cytosol | 2.1.1.13 | WP_089408745.1 | -
METAT: Methionine adenosyltransferase | ATP + H2O + L-Methionine => S-Adenosyl-L-methionine + Phosphate + Diphosphate | cytosol | 2.5.1.6 | WP_089409484.1 | -
CYTOM: Cytosine 5 methyltransferase | S-Adenosyl-L-methionine + Cytosine <=> S-Adenosyl-L-homocysteine + H+ + 5-Methylcytosine | cytosol | 2.1.1.37 | WP_089406878.1 | -
METOX1s: Methionine oxidation (spontaneous) | Hydrogen peroxide + L-Methionine => H2O + L-Methionine Sulfoxide | cytosol | - | none (spontaneous) | -
METSOXR1: L-methionine-S-oxide reductase | L-Methionine Sulfoxide + Reduced thioredoxin => H2O + L-Methionine + Oxidized thioredoxin | cytosol | 1.8.4.14 | WP_089409637.1 or WP_089410158.1 or WP_089410159.1 | -
METOX2s: Methionine oxidation 2 (spontaneous) | Hydrogen peroxide + L-Methionine => H2O + L-methionine-R-sulfoxide | cytosol | - | none (spontaneous) | -
METSOXR2: L-methionine-R-sulfoxide reductase | L-methionine-R-sulfoxide + Reduced thioredoxin => H2O + L-Methionine + Oxidized thioredoxin | cytosol | 1.8.4.14 | WP_089410158.1 or (WP_089406542.1 and WP_089407574.1) or (WP_089406542.1 and WP_089407769.1) or (WP_089406542.1 and WP_089408383.1) | -
METS_1: METS | 5-Methyltetrahydrofolate + L-Homocysteine => L-Methionine + 5,6,7,8-Tetrahydrofolate | cytosol | 2.1.1.13 | WP_089408745.1 | -
METB1: Metb1 | L-Cysteine + O Acetyl L homoserine => Acetate + L-Cystathionine + H+ | cytosol | 2.5.1.48 | WP_089409315.1 | -
CYSTGL: Cystathionine g lyase | L-Cystathionine + H2O => 2-Oxobutanoate + L-Cysteine + Ammonium | cytosol | 4.4.1.1 | WP_089409315.1 | -
SHSL1: O-succinylhomoserine lyase (L-cysteine) | L-Cysteine + O-Succinyl-L-homoserine => L-Cystathionine + H+ + Succinate | cytosol | 2.5.1.48 | WP_089409315.1 | -
CYSTL: Cystathionine b-lyase | L-Cystathionine + H2O => L-Homocysteine + Ammonium + Pyruvate | cytosol | 4.4.1.8 | WP_089409315.1 | -
HSST: Homoserine O-succinyltransferase | L-Homoserine + Succinyl-CoA => CoA + O-Succinyl-L-homoserine | cytosol | 2.3.1.46 | - | -
SHSL2r: O-succinylhomoserine lyase (H2S) | Hydrogen sulfide + O-Succinyl-L-homoserine => H+ + L-Homocysteine + Succinate | cytosol | 2.5.1.48 | WP_089409315.1 | -
SHSL4r: O succinylhomoserine lyase  elimination   reversible | H2O + O-Succinyl-L-homoserine => 2-Oxobutanoate + H+ + Ammonium + Succinate | cytosol | 4.2.99.9 | WP_089409315.1 | -